Protein neddylation in Drosophila persimilis

Class: Protein modification. Proteins placed by automatic annotation (unreviewed entries).

Other members. Genes: Dper\GL17480 (Dper_GL17480, B4GH83), Dper\GL25218 (Dper_GL25218, B4GRK7)
